Heme O biosynthesis in Mycobacterium [tuberculosis] TKK-01-0051

Class: Porphyrin-containing compound metabolism. Proteins placed by automatic annotation (unreviewed entries).

Sub-pathway: heme O from protoheme
Step 1 of 1: heme o synthase (EC 2.5.1.141). Genes: ctaB (K875_02448, A0A051U548)
  heme b + (2E,6E)-farnesyl diphosphate + H2O = Fe(II)-heme o + diphosphate [RHEA:28070]
